Malonyl-CoA biosynthesis in Pedobacter cryotolerans

Class: Lipid metabolism. Proteins placed by automatic annotation (unreviewed entries).

Sub-pathway: malonyl-CoA from acetyl-CoA
Step 1 of 1: biotin carboxylase (EC 6.3.4.14). Genes: accC (FA045_02990, A0A4U1CGM3)
  N(6)-biotinyl-L-lysyl-[protein] + hydrogencarbonate + ATP = N(6)-carboxybiotinyl-L-lysyl-[protein] + ADP + phosphate + H(+) [RHEA:13501]
Step 1 of 1: acetyl-CoA carboxytransferase (EC 2.1.3.15). Genes: accA (FA045_11705, A0A4U1C7X5), accD (FA045_10800, A0A4V5NXL7)
  N(6)-carboxybiotinyl-L-lysyl-[protein] + acetyl-CoA = N(6)-biotinyl-L-lysyl-[protein] + malonyl-CoA [RHEA:54728]

Not placed at a step:
Other members. Genes: accC (FA045_13035, A0A4V5NXI4)
